Organism: Andreesenia angusta. Proteins placed by automatic annotation (unreviewed entries).

Member: protein-tyrosine-phosphatase (EC 3.1.3.48). Genes: cpsB (EUAN_16500, A0A1S1V6X3)
  O-phospho-L-tyrosyl-[protein] + H2O = L-tyrosyl-[protein] + phosphate [RHEA:10684]

Pathway: capsule polysaccharide biosynthesis (capsule biogenesis) in Andreesenia angusta.
